Alpha-ribazole biosynthesis in Corynebacterium halotolerans YIM 70093 = DSM 44683

Class: Nucleoside biosynthesis. Proteins placed by automatic annotation (unreviewed entries).

Sub-pathway: alpha-ribazole from 5,6-dimethylbenzimidazole
Step 1 of 2: nicotinate-nucleotide--dimethylbenzimidazole phosphoribosyltransferase (EC 2.4.2.21). Genes: cobT (A605_09650, M1NTY4)
  5,6-dimethylbenzimidazole + nicotinate beta-D-ribonucleotide = alpha-ribazole 5'-phosphate + nicotinate + H(+) [RHEA:11196]
